Carbohydrate metabolism > sucrose metabolism
Magnolia biondii, MapMan bin assignment (PLAZA 5.0)

Identifier: 3.1
Parent bin: Carbohydrate metabolism
Child terms with annotated genes: Carbohydrate metabolism > sucrose metabolism > triose-phosphate translocation (2); Carbohydrate metabolism > sucrose metabolism > biosynthesis (12); Carbohydrate metabolism > sucrose metabolism > translocation (1); Carbohydrate metabolism > sucrose metabolism > degradation (26); Carbohydrate metabolism > sucrose metabolism > regulation of sucrose/starch partitioning (1)

Carbohydrate metabolism > sucrose metabolism > triose-phosphate translocation (2):
MBI07_g38301_MAGBIO MBI16_g13586_MAGBIO

Carbohydrate metabolism > sucrose metabolism > biosynthesis (12):
MBI03_g07137_MAGBIO, MBI14_g29298_MAGBIO, MBI01_g03734_MAGBIO, MBI05_g03322_MAGBIO, MBI06_g07519_MAGBIO, MBI11_g07438_MAGBIO, MBI16_g36556_MAGBIO, MBI03_g39601_MAGBIO, MBI14_g35404_MAGBIO, MBI08_g09800_MAGBIO, MBI14_g32632_MAGBIO, MBI05_g22028_MAGBIO

Carbohydrate metabolism > sucrose metabolism > translocation (1):
- MBI02_g42632_MAGBIO

Carbohydrate metabolism > sucrose metabolism > degradation (26):
MBI01_g10123_MAGBIO, MBI01_g33953_MAGBIO, MBI03_g28849_MAGBIO, MBI04_g11430_MAGBIO, MBI04_g34409_MAGBIO, MBI04_g35066_MAGBIO, MBI04_g36066_MAGBIO, MBI05_g15358_MAGBIO, MBI05_g37450_MAGBIO, MBI08_g03392_MAGBIO, MBI08_g09973_MAGBIO, MBI09_g27602_MAGBIO, MBI11_g11984_MAGBIO, MBI11_g36365_MAGBIO, MBI12_g40235_MAGBIO, MBI13_g01674_MAGBIO, MBI13_g04770_MAGBIO, MBI13_g30272_MAGBIO, MBI16_g35809_MAGBIO, MBI17_g09749_MAGBIO, MBI17_g29782_MAGBIO, MBI18_g46195_MAGBIO, MBI19_g03288_MAGBIO, MBI19_g33493_MAGBIO, MBI19_g36234_MAGBIO,
MBI19_g42927_MAGBIO

Carbohydrate metabolism > sucrose metabolism > regulation of sucrose/starch partitioning (1):
MBI15_g29380_MAGBIO
